Organism: Knoellia locipacati. Proteins placed by automatic annotation (unreviewed entries).

Sub-pathway: L-homocysteine from S-adenosyl-L-homocysteine
Step 1 of 1: adenosylhomocysteinase (EC 3.13.2.1). Genes: ahcY (KLO01_03100, A0A512SWC9)
  S-adenosyl-L-homocysteine + H2O = L-homocysteine + adenosine [RHEA:21708]

Pathway: L-homocysteine biosynthesis (amino-acid biosynthesis) in Knoellia locipacati.
